1,4-dihydroxy-2-naphthoate biosynthesis in Tolumonas auensis DSM 9187

Class: Quinol/quinone metabolism. Proteins placed by automatic annotation (unreviewed entries).

Sub-pathway: 1,4-dihydroxy-2-naphthoate from chorismate
Step 1 of 7: isochorismate synthase (EC 5.4.4.2). Genes: menF (Tola_0434, C4L9G4)
  chorismate = isochorismate [RHEA:18985]
Step 2 of 7: 2-succinyl-5-enolpyruvyl-6-hydroxy-3-cyclohexene-1-carboxylic-acid synthase (EC 2.2.1.9). Genes: menD (Tola_0433, C4L9G3)
  isochorismate + 2-oxoglutarate + H(+) = 5-enolpyruvoyl-6-hydroxy-2-succinyl-cyclohex-3-ene-1-carboxylate + CO2 [RHEA:25593]
Step 3 of 7: 2-succinyl-6-hydroxy-2,4-cyclohexadiene-1-carboxylate synthase (EC 4.2.99.20). Genes: menH (Tola_0432, C4L9G2)
  5-enolpyruvoyl-6-hydroxy-2-succinyl-cyclohex-3-ene-1-carboxylate = (1R,6R)-6-hydroxy-2-succinyl-cyclohexa-2,4-diene-1-carboxylate + pyruvate [RHEA:25597]
Step 6 of 7: 1,4-dihydroxy-2-naphthoyl-CoA synthase (EC 4.1.3.36). Genes: menB (Tola_0431, C4L9G1)
  2-succinylbenzoyl-CoA + H(+) = 1,4-dihydroxy-2-naphthoyl-CoA + H2O [RHEA:26562]
